Pathway: Nicotinate and nicotinamide metabolism - Bosea sp. PAMC 26642
KEGG pathway bop00760
Organism: Bosea sp. PAMC 26642 (Prokaryotes > Bacteria > Alphaproteobacteria > Allobosea)
Derived from the reference map by orthology, which does not show that the pathway is active here.
Class: Metabolism > Metabolism of cofactors and vitamins

NAD biosynthesis, aspartate => quinolinate => NAD (module M00115, partly present)
(1) L-Aspartate => Iminoaspartate. L-Aspartate + NAD+ <=> Iminoaspartate + NADH + H+ (R07410, EC 1.4.1.21). Catalysed by aspartate dehydrogenase: AXW83_17240. Alternatively: L-Aspartate + NADP+ <=> Iminoaspartate + NADPH + H+ (R07407, EC 1.4.1.21). Catalysed by aspartate dehydrogenase: AXW83_17240.
(2) Iminoaspartate => Quinolinate. Reaction R04292. No gene is listed for this step.
(3) Quinolinate => Nicotinate D-ribonucleotide. Reaction R03348. No gene is listed for this step.
(4) Nicotinate D-ribonucleotide <=> Deamino-NAD+. ATP + Nicotinate D-ribonucleotide <=> Diphosphate + Deamino-NAD+ (R03005, EC 2.7.7.18). Catalysed by nicotinate-nucleotide adenylyltransferase: AXW83_14700.
(5) Deamino-NAD+ => NAD+. ATP + Deamino-NAD+ + Ammonia <=> AMP + Diphosphate + NAD+ (R00189, EC 6.3.1.5). Catalysed by NAD+ synthase: AXW83_02545. Alternatively: ATP + Deamino-NAD+ + L-Glutamine + H2O <=> AMP + Diphosphate + NAD+ + L-Glutamate (R00257, EC 6.3.5.1). Catalysed by NAD+ synthase (glutamine-hydrolysing): nadE (AXW83_22710).

Nicotinate degradation, nicotinate => fumarate (module M00622, partly present)
(1) Nicotinate => 6-Hydroxynicotinate. Nicotinate + H2O + 2 Ferricytochrome <=> 6-Hydroxynicotinate + 2 Ferrocytochrome + 2 H+ (R09473, EC 1.17.2.1). Catalysed by nicotinate dehydrogenase subunit A: AXW83_08760, AXW83_24155; nicotinate dehydrogenase subunit B: AXW83_08755, AXW83_24160.
(2) 6-Hydroxynicotinate => 2,5-Dihydroxypyridine. Reaction R08764. No gene is listed for this step.
(3) 2,5-Dihydroxypyridine => N-Formylmaleamic acid. Reaction R09125. No gene is listed for this step.
(4) N-Formylmaleamic acid => Maleamate. Reaction R09126. No gene is listed for this step.
(5) Maleamate => Maleic acid. Maleic acid + Ammonia <=> Maleamate + H2O (R03540, EC 3.5.1.107). Catalysed by maleamate amidohydrolase: AXW83_21105.
(6) Maleic acid <=> Fumarate (R01087, EC 5.2.1.1). Catalysed by maleate isomerase: AXW83_14115, AXW83_21260.

Further reactions
* Succinate semialdehyde => Succinate. Succinate semialdehyde + NAD+ + H2O <=> Succinate + NADH + H+ (R00713, EC 1.2.1.16). Catalysed by succinate-semialdehyde dehydrogenase / glutarate-semialdehyde dehydrogenase: gabD (AXW83_02480), AXW83_15855, AXW83_23060, AXW83_04590.
* Succinate semialdehyde => Succinate. Succinate semialdehyde + NADP+ + H2O <=> Succinate + NADPH + H+ (R00714, EC 1.2.1.16, 1.2.1.79). Catalysed by succinate-semialdehyde dehydrogenase / glutarate-semialdehyde dehydrogenase: gabD, AXW83_15855, AXW83_23060, AXW83_04590.
* 6-Hydroxynicotinate => 6-Oxo-1,4,5,6-tetrahydronicotinate. 6-Hydroxynicotinate + Reduced ferredoxin <=> 6-Oxo-1,4,5,6-tetrahydronicotinate + Oxidized ferredoxin (R03164, EC 1.3.7.1). Catalysed by 6-hydroxynicotinate reductase: AXW83_07780.
* 6-Oxo-1,4,5,6-tetrahydronicotinate => 2-Formylglutarate. 6-Oxo-1,4,5,6-tetrahydronicotinate + 2 H2O <=> 2-Formylglutarate + Ammonia (R07984, EC 3.5.2.18). Catalysed by enamidase: AXW83_07765.
* Nicotinate D-ribonucleotide <=> Nicotinate. Nicotinate D-ribonucleotide + Diphosphate + ADP + Orthophosphate <=> Nicotinate + 5-Phospho-alpha-D-ribose 1-diphosphate + ATP + H2O + H+ (R01724, EC 6.3.4.21). Catalysed by nicotinate phosphoribosyltransferase: AXW83_08730.
* Nicotinate D-ribonucleotide => Nicotinate D-ribonucleoside. Nicotinate D-ribonucleotide + H2O <=> Nicotinate D-ribonucleoside + Orthophosphate (R03346, EC 3.1.3.5). Catalysed by 5'/3'-nucleotidase: AXW83_07855; 5'-nucleotidase / UDP-sugar diphosphatase: AXW83_14570.
* Nicotinate D-ribonucleoside <=> Nicotinate. Nicotinate D-ribonucleoside + Orthophosphate <=> Nicotinate + alpha-D-Ribose 1-phosphate + H+ (R02295, EC 2.4.2.1). Catalysed by purine-nucleoside phosphorylase: AXW83_01540.
* Deamino-NAD+ => Nicotinate D-ribonucleotide. Deamino-NAD+ + H2O <=> AMP + Nicotinate D-ribonucleotide (R03004, EC 3.6.1.22, 3.6.1.9). Catalysed by NAD+ diphosphatase: AXW83_25950; nucleoside triphosphate diphosphatase: AXW83_07470.
* Nicotinamide => Nicotinate. Nicotinamide + H2O <=> Nicotinate + Ammonia (R01268, EC 3.5.1.19). Catalysed by nicotinamidase/pyrazinamidase: AXW83_07060.
* NAD+ => Nicotinamide D-ribonucleotide. NAD+ + H2O <=> AMP + Nicotinamide D-ribonucleotide (R00103, EC 3.6.1.22, 3.6.1.9). Catalysed by NAD+ diphosphatase: AXW83_25950; nucleoside triphosphate diphosphatase: AXW83_07470.
* Nicotinamide D-ribonucleotide <=> NAD+. ATP + Nicotinamide D-ribonucleotide <=> Diphosphate + NAD+ (R00137, EC 2.7.7.18). Catalysed by nicotinate-nucleotide adenylyltransferase: AXW83_14700.
* NAD+ => NADP+. ATP + NAD+ <=> ADP + NADP+ (R00104, EC 2.7.1.23). Catalysed by NAD+ kinase: AXW83_08980.
* NAD+ => Nicotinamide. NAD+ + Histone N6-acetyl-L-lysine + H2O <=> Nicotinamide + Histone-L-lysine + O-Acetyl-ADP-ribose + H+ (R10633, EC 2.3.1.286). Catalysed by NAD-dependent protein deacetylase/lipoamidase: AXW83_07940.
* NAD+ => Nicotinamide. NAD+ + Protein N6-acetyl-L-lysine + H2O <=> Nicotinamide + Protein lysine + O-Acetyl-ADP-ribose + H+ (R10634, EC 2.3.1.286). Catalysed by NAD-dependent protein deacetylase/lipoamidase: AXW83_07940.
* NAD+ <=> NADP+. NADPH + NAD+ + H+ <=> NADP+ + NADH + H+ (R13176, EC 7.1.1.1). Catalysed by proton-translocating NAD(P)+ transhydrogenase subunit alpha: AXW83_14045, AXW83_14050; proton-translocating NAD(P)+ transhydrogenase subunit beta: AXW83_14040.
* Nicotinamide D-ribonucleotide => Nicotinate D-ribonucleotide. Nicotinamide D-ribonucleotide + H2O <=> Nicotinate D-ribonucleotide + Ammonia (R02322, EC 3.5.1.42). Catalysed by nicotinamide-nucleotide amidase: AXW83_07515, AXW83_09260.
* Nicotinamide D-ribonucleotide => Nicotinamide-beta-riboside. Nicotinamide D-ribonucleotide + H2O <=> Nicotinamide-beta-riboside + Orthophosphate (R02323, EC 3.1.3.5). Catalysed by 5'/3'-nucleotidase: AXW83_07855; 5'-nucleotidase / UDP-sugar diphosphatase: AXW83_14570.
* Nicotinamide-beta-riboside <=> Nicotinamide. Nicotinamide-beta-riboside + Orthophosphate <=> Nicotinamide + alpha-D-Ribose 1-phosphate (R02294, EC 2.4.2.1). Catalysed by purine-nucleoside phosphorylase: AXW83_01540.
